Amplification of signal from the kinetochores

Organism: Rattus norvegicus
Source: Reactome R-RNO-141424

Inferred computationally, by protein orthology, from the curated human pathway; names of forms and residue numbers follow that pathway's proteins.

Part of: Mitotic Spindle Checkpoint
Sub-pathways:
- Amplification of signal from unattached kinetochores via a MAD2 inhibitory signal

References, PMID: 14593737

Members (sub-pathways included) (92): A0A8I6ADJ6, Ahctf1, Aurkb, B2RZ23, B9d2, Birc5, Bub1, Bub1b, Cdc20, Cdca8, Cenpc, Cenpe, Cenpf, Cenph, Cenpi, Cenpk, Cenpl, Cenpm, Cenpn, Cenpo, Cenpp, Cenpq, Cenpt, Cenpu, Ckap5, Clasp1, Clasp2, Clip1, D4A1A5, Dync1h1, Dync1i1, Dync1i2, Dync1li1, Dync1li2, Dynll1, Dynll2, Ercc6l, F1M3N2, Incenp, Itgb3bp, Kif18a, Kif2a, Kif2b, Kif2c, Knl1, Kntc1, Mad1l1, Mad2l1, Mapre1, Mis12, Ndc80, Nde1, Ndel1, Nudc, Nuf2, Nup107, Nup133, Nup160, Nup37, Nup43, Nup85, Nup98, Pafah1b1, Plk1, Pmf1, Ppp1cc, Ppp2ca, Ppp2cb, Ppp2r1a, Ppp2r1b, Ppp2r5a, Ppp2r5b, Ppp2r5d, Ppp2r5e, Ranbp2, Rangap1, Rcc2, Rps27, Sec13, Sgo1, Sgo2, Ska1, Ska2, Ska2l1, Spc24, Spc25, Spdl1, Taok1, Xpo1, Zw10, Zwilch, Zwint